ABC transporters - Bacillus siamensis
KEGG pathway bsia02010
Organism: Bacillus siamensis (Prokaryotes > Bacteria > Bacilli > Bacillus)
Projected from a reference pathway through KEGG orthologs, so not all of it need apply to this organism.
Class: Environmental Information Processing > Membrane transport

The ATP-binding cassette (ABC) transporters form one of the largest known protein families, and are widespread in bacteria, archaea, and eukaryotes. They couple ATP hydrolysis to active transport of a wide variety of substrates such as ions, sugars, lipids, sterols, peptides, proteins, and drugs. The structure of a prokaryotic ABC transporter usually consists of three components; typically two integral membrane proteins each having six transmembrane segments, two peripheral proteins that bind and hydrolyze ATP, and a periplasmic (or lipoprotein) substrate-binding protein. Many of the genes for the three components form operons as in fact observed in many bacterial and archaeal genomes. On the other hand, in a typical eukaryotic ABC transporter, the membrane spanning protein and the ATP-binding protein are fused, forming a multi-domain protein with the membrane-spanning domain (MSD) and the nucleotide-binding domain (NBD).

## Interactions and regulation (reference wiring, genes placed by orthology)
- Key: -> activation, -| inhibition, => induced expression, =| repressed expression, --- binding, -+- dissociation, ..> indirect effect, -/- lost interaction, ... state change.
- Orthophosphate is linked to the complex of CWD84_09315 [pstB]/CWD84_09320 [pstB] + pstA + pstC + CWD84_09300 [pstS] (relation type not given)
- Teichoic acid is linked to the complex of CWD84_02640 [tagH] + CWD84_02635 [tagG] (relation type not given)
- Alkanesulfonate is linked to the complex of ssuB/CWD84_17235 [ssuB] + ssuC/CWD84_17225 [ssuC] + CWD84_04405 [ssuA]/CWD84_17230 [ssuA] (relation type not given)
- L-Aspartate/L-Glutamate/L-Glutamine is linked to the complex of CWD84_07210 [peb1A] + CWD84_07200 [peb1B]/CWD84_07205 [peb1B] + CWD84_07215 [peb1C] (relation type not given)
- Molybdate is linked to the complex of modB + modA (relation type not given)
- L-Cystine is linked to the complex of CWD84_20145 [tcyC] + CWD84_20140 [tcyB] + CWD84_20135 [tcyA] (relation type not given)
- L-Cystine is linked to the complex of CWD84_03685 [tcyN] + CWD84_03680 [tcyM] + CWD84_03675 [tcyL] + CWD84_03670 [tcyK] + CWD84_03665 [tcyJ] (relation type not given)
- Bacitracin is linked to the complex of CWD84_05710 [bceA] + CWD84_05715 [bceB] (relation type not given)
- L-Arginine/L-Lysine/L-Histidine is linked to the complex of CWD84_09810 [artP] + CWD84_09815 [artQ] + CWD84_09820 [artR] (relation type not given)
- S-Methyl-L-cysteine is linked to the complex of CWD84_20055 [yxeO] + CWD84_20060 [yxeN] + CWD84_20065 [yxeM] (relation type not given)
- Maltose/Maltodextrin is linked to CWD84_01140 [msmX]/CWD84_04385 [msmX] (relation type not given)
- Betaine/Choline/L-Proline is linked to the complex of CWD84_20380 [proV] + CWD84_20375 [proW] + CWD84_20370 [proX] (relation type not given)
- Betaine/Choline/L-Proline is linked to the complex of CWD84_03515 [opuA]/CWD84_03540 [opuA] + CWD84_03520 [opuBD]/CWD84_03530 [opuBD]/CWD84_03555 [opuBD] + CWD84_03525 [opuC]/CWD84_03550 [opuC] (relation type not given)
- Galactose oligosaccharide/Cyclomaltodextrin/Maltodextrin is linked to CWD84_01140 [msmX]/CWD84_04385 [msmX] (relation type not given)
- Melibiose/Raffinose/Isomaltotriose is linked to the complex of CWD84_01140 [msmX]/CWD84_04385 [msmX] + CWD84_04370 [msmG] + CWD84_04365 [msmF] + CWD84_04360 [msmE] (relation type not given)
- Mannitol/D-Sorbitol is linked to CWD84_01140 [msmX]/CWD84_04385 [msmX] (relation type not given)
- D-Methionine is linked to the complex of CWD84_04185 [metN] + CWD84_04190 [metI] + CWD84_04195 [metQ] (relation type not given)
- Sucrose/Maltose/alpha,alpha-Trehalose is linked to CWD84_01140 [msmX]/CWD84_04385 [msmX] (relation type not given)
- Oligopeptide is linked to the complex of CWD84_16000 [oppF] + CWD84_16005 [oppD] + CWD84_16010 [oppC] + CWD84_16015 [oppB] + CWD84_16020 [oppA]/CWD84_18675 [oppA] (relation type not given)
- Dipeptide is linked to the complex of CWD84_14855 [dppD] + CWD84_14860 [dppC] + CWD84_14865 [dppB1] + CWD84_14850 [dppE] (relation type not given)
- Cellobiose is linked to CWD84_01140 [msmX]/CWD84_04385 [msmX] (relation type not given)
- alpha-1,5-L-Arabinobiose/alpha-1,5-L-Arabinotriose/alpha-1,5-L-Arabinotetraose is linked to the complex of CWD84_01140 [msmX]/CWD84_04385 [msmX] + CWD84_06550 [araQ] + CWD84_06545 [araP] + CWD84_06540 [araN] (relation type not given)
- Chitobiose is linked to CWD84_01140 [msmX]/CWD84_04385 [msmX] (relation type not given)
- D-Glucose/D-Mannose is linked to CWD84_01140 [msmX]/CWD84_04385 [msmX] (relation type not given)
- Adenosine/Inosine/Uridine is linked to the complex of CWD84_05045 [bmpA] + CWD84_05030 [nupC] + CWD84_05040 [nupA] + CWD84_05035 [nupB] (relation type not given)
- Zinc cation is linked to the complex of CWD84_20430 [znuC] + CWD84_20425 [znuB] + CWD84_20435 [znuA] (relation type not given)
- AI-2/D-Ribose/D-Xylose is linked to the complex of CWD84_02500 [rbsA] + rbsC + CWD84_02490 [rbsB] (relation type not given)
- Biotin is linked to CWD84_04810 [bioY]/CWD84_16455 [bioY] (relation type not given)
- Biotin is linked to the complex of CWD84_14715 [ecfT]/CWD84_21085 [ecfT] + CWD84_21095 [ecfA1] + CWD84_04810 [bioY]/CWD84_16455 [bioY] + CWD84_21090 [ecfA2] (relation type not given)

## Genes
- CWD84_04405: aliphatic sulfonate ABC transporter substrate-binding protein [K15553]
- CWD84_17230: aliphatic sulfonate ABC transporter substrate-binding protein [K15553]
- ssuC (CWD84_04400): alkanesulfonate transporter permease subunit [K15554]
- CWD84_17225: ABC transporter permease [K15554]
- ssuB (CWD84_04395): aliphatic sulfonate ABC transporter ATP-binding protein [K15555; EC 7.6.2.14]
- CWD84_17235: ABC transporter ATP-binding protein [K15555; EC 7.6.2.14]
- modA (CWD84_03845): molybdate ABC transporter substrate-binding protein [K02020]
- modB (CWD84_03840): molybdate ABC transporter permease subunit [K02018]
- CWD84_20370: glycine/betaine ABC transporter [K02002]
- CWD84_20375: glycine/betaine ABC transporter [K02001]
- CWD84_20380: glycine betaine/L-proline ABC transporter ATP-binding protein [K02000; EC 7.6.2.9]
- CWD84_03525: osmoprotectant ABC transporter substrate-binding protein [K05845]
- CWD84_03550: osmoprotectant ABC transporter substrate-binding protein [K05845]
- CWD84_03520: ABC transporter permease [K05846]
- CWD84_03530: ABC transporter permease [K05846]
- CWD84_03555: ABC transporter permease [K05846]
- CWD84_03515: osmoprotectant [K05847; EC 7.6.2.9]
- CWD84_03540: osmoprotectant [K05847; EC 7.6.2.9]
- CWD84_01140: ABC transporter ATP-binding protein [K10112; EC 7.5.2.-]
- CWD84_04385: sn-glycerol-3-phosphate ABC transporter ATP-binding protein UgpC [K10112; EC 7.5.2.-]
- CWD84_04360: carbohydrate ABC transporter substrate-binding protein [K10117]
- CWD84_04365: sugar ABC transporter permease [K10118]
- CWD84_04370: carbohydrate ABC transporter permease [K10119]
- CWD84_06540: carbohydrate ABC transporter substrate-binding protein [K17234]
- CWD84_06545: sugar ABC transporter permease [K17235]
- CWD84_06550: carbohydrate ABC transporter permease [K17236]
- CWD84_05045: BMP family ABC transporter substrate-binding protein [K07335]
- CWD84_05035: ABC transporter permease [K23535]
- CWD84_05030: ABC transporter permease [K23536]
- CWD84_05040: ABC transporter ATP-binding protein [K23537]
- CWD84_02490: ribose ABC transporter substrate-binding protein RbsB [K10439]
- rbsC (CWD84_02495): ribose ABC transporter permease [K10440]
- CWD84_02500: sugar ABC transporter ATP-binding protein [K10441; EC 7.5.2.7]
- CWD84_02505: D-ribose pyranase [K06726; EC 5.4.99.62]
- CWD84_09300: phosphate-binding protein [K02040]
- pstC (CWD84_09305): phosphate ABC transporter permease subunit PstC [K02037]
- pstA (CWD84_09310): phosphate ABC transporter, permease protein PstA [K02038]
- CWD84_09315: phosphate ABC transporter ATP-binding protein [K02036; EC 7.3.2.1]
- CWD84_09320: phosphate ABC transporter ATP-binding protein [K02036; EC 7.3.2.1]
- CWD84_07210: amino acid ABC transporter substrate-binding protein [K10039]
- CWD84_07200: amino acid ABC transporter permease [K10040]
- CWD84_07205: amino acid ABC transporter permease [K10040]
- CWD84_07215: amino acid ABC transporter ATP-binding protein [K10041; EC 7.4.2.1]
- CWD84_20135: L-cystine-binding protein TcyA [K02424]
- CWD84_20140: amino acid ABC transporter permease [K10009]
- CWD84_20145: amino acid ABC transporter ATP-binding protein [K10010; EC 7.4.2.1]
- CWD84_03665: amino acid ABC transporter substrate-binding protein [K16956]
- CWD84_03670: amino acid ABC transporter substrate-binding protein [K16957]
- CWD84_03675: amino acid ABC transporter permease [K16958]
- CWD84_03680: amino acid ABC transporter permease [K16959]
- CWD84_03685: amino acid ABC transporter ATP-binding protein [K16960; EC 7.4.2.1]
- CWD84_20065: amino acid ABC transporter substrate-binding protein [K16961]
- CWD84_20060: amino acid ABC transporter permease [K16962]
- CWD84_20055: amino acid ABC transporter ATP-binding protein [K16963]
- CWD84_09810: ABC transporter substrate-binding protein [K23059]
- CWD84_09815: amino acid ABC transporter permease [K17077]
- CWD84_09820: amino acid ABC transporter ATP-binding protein [K23060; EC 7.4.2.1]
- CWD84_04195: methionine ABC transporter substrate-binding protein [K02073]
- CWD84_04190: ABC transporter permease [K02072]
- CWD84_04185: methionine ABC transporter ATP-binding protein [K02071]
- CWD84_16020: peptide ABC transporter substrate-binding protein [K15580]
- CWD84_18675: ABC transporter substrate-binding protein [K15580]
- CWD84_16015: ABC transporter permease [K15581]
- CWD84_16010: ABC transporter permease [K15582]
- CWD84_16005: ABC transporter ATP-binding protein [K15583]
- CWD84_16000: ABC transporter ATP-binding protein [K10823]
- CWD84_14850: peptide ABC transporter substrate-binding protein [K16199]
- CWD84_14865: ABC transporter permease [K16200]
- CWD84_14860: ABC transporter permease [K16201]
- CWD84_14855: ABC transporter ATP-binding protein [K16202]
- CWD84_20435: zinc ABC transporter substrate-binding protein [K09815]
- CWD84_20425: metal ABC transporter permease [K09816]
- CWD84_20430: metal ABC transporter ATP-binding protein [K09817; EC 7.2.2.20]
- CWD84_04810: biotin transporter BioY [K03523]
- CWD84_16455: biotin transporter BioY [K03523]
- CWD84_14715: thiamine permease [K16785]
- CWD84_21085: energy-coupling factor transporter transmembrane protein EcfT [K16785]
- CWD84_21095: energy-coupling factor ABC transporter ATP-binding protein [K16786; EC 7.-.-.-]
- CWD84_21090: energy-coupling factor ABC transporter ATP-binding protein [K16787; EC 7.-.-.-]
- CWD84_02635: ABC transporter permease [K09692]
- CWD84_02640: teichoic acid ABC transporter ATP-binding protein [K09693; EC 7.5.2.4]
- CWD84_05715: ABC transporter permease [K11632]
- CWD84_05710: ABC transporter ATP-binding protein [K11631]
- CWD84_03565: lantibiotic immunity ABC transporter MutE/EpiE family permease subunit [K20491]
- CWD84_03570: lantibiotic immunity ABC transporter MutG family permease subunit [K20492]
- CWD84_03560: lantibiotic ABC transporter ATP-binding protein [K20490]
- CWD84_02855: ABC transporter permease [K09811]
- ftsE (CWD84_02850): cell division ATP-binding protein FtsE [K09812]
- CWD84_05695: ABC transporter permease [K16918]
- CWD84_05675: ABC transporter permease [K16919]
- CWD84_05680: ABC transporter permease [K16919]
- CWD84_05685: ABC transporter permease [K16919]
- CWD84_05670: ABC transporter ATP-binding protein [K16921]
- CWD84_05690: ABC transporter ATP-binding protein [K16920]
- CWD84_16790: ABC transporter ATP-binding protein [K18889]
- CWD84_16785: ABC transporter ATP-binding protein [K18890]
- CWD84_03030: ABC transporter ATP-binding protein [K18104; EC 7.6.2.2]
- CWD84_17880: ABC transporter ATP-binding protein [K18887]
- CWD84_17875: ABC transporter ATP-binding protein [K18888]
- cydC (CWD84_01170): thiol reductant ABC exporter subunit CydC [K16012]
- cydD (CWD84_01165): thiol reductant ABC exporter subunit CydD [K16013]
- CWD84_19065: ABC transporter ATP-binding protein [K18231]
